MapMan bin: Lipid metabolism > phytosterol biosynthesis > plant sterol pathway > sterol C-24 methyltransferase
Species: Tarenaya hassleriana
Database: MapMan bin assignment (PLAZA 5.0)
Identifier: 5.5.1.1
Parent bin: Lipid metabolism > phytosterol biosynthesis > plant sterol pathway

Genes assigned to this bin (6):
THA.LOC104809656, THA.LOC104809850, THA.LOC104811446, THA.LOC104813772, THA.LOC104819086, THA.LOC104819087
